Flavobacterium_frigidarium_S26_bc22__testmultiplegenomes.RAST.fbamodel (TheMEMOLab/SalmonMicrobialGenomeAtlas_SMGA): Pentose phosphate pathway
Organism: Flavobacterium frigidarium
11 reactions and 11 genes.
The model file names no subsystems; reactions are grouped by the subsystem or pathway that their identifiers have in BiGG, VMH, KEGG or MetaCyc, so a group may be only a fragment of its pathway.

- ATP + 2-keto-3-deoxygluconate => ADP + H+ + 2-Keto-3-deoxy-6-phosphogluconate in the cytosol_0. ATP:2-dehydro-3-deoxy-D-gluconate 6-phosphotransferase (EC 2.7.1.178, 2.7.1.45), encoded by Flavobacterium_frigidarium_S26_bc22__testmultiplegenomes.RAST.CDS.332.
- 2-Keto-3-deoxy-6-phosphogluconate => Pyruvate + Glyceraldehyde3-phosphate in the cytosol_0. 2 dehydro 3 deoxy D gluconate 6 phosphate D glyceraldehyde 3 phosphate lyase (EC 4.1.2.-, 4.1.2.14), encoded by Flavobacterium_frigidarium_S26_bc22__testmultiplegenomes.RAST.CDS.331.
- Glyceraldehyde3-phosphate + Sedoheptulose7-phosphate <=> D-fructose-6-phosphate + D-Erythrose4-phosphate in the cytosol_0. sedoheptulose 7 phosphate D glyceraldehyde 3 phosphate glyceronetransferase (EC 2.2.1.2), encoded by Flavobacterium_frigidarium_S26_bc22__testmultiplegenomes.RAST.CDS.389.
- Glyceraldehyde3-phosphate + Sedoheptulose7-phosphate <=> ribose-5-phosphate + D-Xylulose5-phosphate in the cytosol_0. Sedoheptulose 7 phosphate D glyceraldehyde 3 phosphate glycolaldehyde transferase (EC 2.2.1.1), encoded by Flavobacterium_frigidarium_S26_bc22__testmultiplegenomes.RAST.CDS.866 or Flavobacterium_frigidarium_S26_bc22__testmultiplegenomes.RAST.CDS.865.
- ribose-5-phosphate <=> D-Ribulose5-phosphate in the cytosol_0. D ribose 5 phosphate aldose ketose isomerase (EC 5.3.1.6), encoded by Flavobacterium_frigidarium_S26_bc22__testmultiplegenomes.RAST.CDS.1690.
- D-Ribulose5-phosphate <=> D-Xylulose5-phosphate in the cytosol_0. D-Ribulose-5-phosphate 3-epimerase (EC 5.1.3.1), encoded by Flavobacterium_frigidarium_S26_bc22__testmultiplegenomes.RAST.CDS.2295.
- ATP + ribose-5-phosphate <=> AMP + H+ + PRPP in the cytosol_0. ATP D ribose 5 phosphate diphosphotransferase (EC 2.7.6.1), encoded by Flavobacterium_frigidarium_S26_bc22__testmultiplegenomes.RAST.CDS.1522.
- deoxyribose-5-phosphate <=> Acetaldehyde + Glyceraldehyde3-phosphate in the cytosol_0. 2 deoxy D ribose 5 phosphate acetaldehyde lyase D glyceraldehyde 3 phosphate forming (EC 4.1.2.4), encoded by Flavobacterium_frigidarium_S26_bc22__testmultiplegenomes.RAST.CDS.2147.
- ATP + D-Ribose => ADP + H+ + ribose-5-phosphate in the cytosol_0. ATP:D-ribose 5-phosphotransferase (EC 2.7.1.15), encoded by Flavobacterium_frigidarium_S26_bc22__testmultiplegenomes.RAST.CDS.1862.
- ADP + H+ + deoxyribose-5-phosphate <=> ATP + Thyminose in the cytosol_0. Deoxyribokinase (EC 2.7.1.15), encoded by Flavobacterium_frigidarium_S26_bc22__testmultiplegenomes.RAST.CDS.1862.
- H2O + Gluconolactone => H+ + GLCN in the cytosol_0. D-Glucono-1,5-lactone lactonohydrolase (EC 3.1.1.17), encoded by Flavobacterium_frigidarium_S26_bc22__testmultiplegenomes.RAST.CDS.348.

Genes: Flavobacterium_frigidarium_S26_bc22__testmultiplegenomes.RAST.CDS.331, Flavobacterium_frigidarium_S26_bc22__testmultiplegenomes.RAST.CDS.1690, Flavobacterium_frigidarium_S26_bc22__testmultiplegenomes.RAST.CDS.332, Flavobacterium_frigidarium_S26_bc22__testmultiplegenomes.RAST.CDS.2295, Flavobacterium_frigidarium_S26_bc22__testmultiplegenomes.RAST.CDS.389, Flavobacterium_frigidarium_S26_bc22__testmultiplegenomes.RAST.CDS.1522, Flavobacterium_frigidarium_S26_bc22__testmultiplegenomes.RAST.CDS.866, Flavobacterium_frigidarium_S26_bc22__testmultiplegenomes.RAST.CDS.865, Flavobacterium_frigidarium_S26_bc22__testmultiplegenomes.RAST.CDS.1862, Flavobacterium_frigidarium_S26_bc22__testmultiplegenomes.RAST.CDS.2147, Flavobacterium_frigidarium_S26_bc22__testmultiplegenomes.RAST.CDS.348